Organism: Populus trichocarpa
Source: MapMan bin assignment (PLAZA 5.0)

Genes assigned to this bin (1):
- LOC18106607 (pentatricopeptide repeat-containing protein PNM1, mitochondrial)

MapMan bin: Protein biosynthesis > organelle machinery > mitochondrial ribosome > mitochondrial ribosome-associated proteins > regulatory protein (PNM1)
Identifier: 17.7.1.3.1
Parent bin: Protein biosynthesis > organelle machinery > mitochondrial ribosome > mitochondrial ribosome-associated proteins
